Pathway: Phenylalanine, tyrosine and tryptophan biosynthesis - Geomonas paludis
KEGG pathway gpl00400
Organism: Geomonas paludis (Prokaryotes > Bacteria > Thermodesulfobacteriota > Geomonas)
Derived from the reference map by orthology, which does not show that the pathway is active here.
Class: Metabolism > Amino acid metabolism

## Shikimate pathway, phosphoenolpyruvate + erythrose-4P => chorismate (module M00022, complete in this genome)
Step 1: Phosphoenolpyruvate + D-Erythrose 4-phosphate => 2-Dehydro-3-deoxy-D-arabino-heptonate 7-phosphate. Phosphoenolpyruvate + D-Erythrose 4-phosphate + H2O <=> 2-Dehydro-3-deoxy-D-arabino-heptonate 7-phosphate + Orthophosphate (R01826, EC 2.5.1.54). Catalysed by 3-deoxy-7-phosphoheptulonate synthase: M1B72_12070, M1B72_13845; 3-deoxy-7-phosphoheptulonate synthase: aroF (M1B72_02805).
Step 2: 2-Dehydro-3-deoxy-D-arabino-heptonate 7-phosphate => 3-Dehydroquinate. 2-Dehydro-3-deoxy-D-arabino-heptonate 7-phosphate <=> 3-Dehydroquinate + Orthophosphate (R03083, EC 4.2.3.4). Catalysed by 3-dehydroquinate synthase: aroB (M1B72_07670).
Step 3: 3-Dehydroquinate <=> 3-Dehydroshikimate. 3-Dehydroquinate <=> 3-Dehydroshikimate + H2O (R03084, EC 4.2.1.10). Catalysed by 3-dehydroquinate dehydratase II: aroQ (M1B72_07685).
Step 4: 3-Dehydroshikimate <=> Shikimate. Shikimate + NADP+ <=> 3-Dehydroshikimate + NADPH + H+ (R02413, EC 1.1.1.25). Catalysed by shikimate dehydrogenase: M1B72_13175.
Step 5: Shikimate => Shikimate 3-phosphate. ATP + Shikimate <=> ADP + Shikimate 3-phosphate (R02412, EC 2.7.1.71). Catalysed by shikimate kinase: M1B72_07665, M1B72_21270.
Step 6: Shikimate 3-phosphate <=> 5-O-(1-Carboxyvinyl)-3-phosphoshikimate. Phosphoenolpyruvate + Shikimate 3-phosphate <=> Orthophosphate + 5-O-(1-Carboxyvinyl)-3-phosphoshikimate (R03460, EC 2.5.1.19). Catalysed by 3-phosphoshikimate 1-carboxyvinyltransferase: aroA (M1B72_16480).
Step 7: 5-O-(1-Carboxyvinyl)-3-phosphoshikimate => Chorismate. 5-O-(1-Carboxyvinyl)-3-phosphoshikimate <=> Chorismate + Orthophosphate (R01714, EC 4.2.3.5). Catalysed by chorismate synthase: aroC (M1B72_03790), aroC (M1B72_07660).

## Tryptophan biosynthesis, chorismate => tryptophan (module M00023, complete in this genome)
Step 1: Chorismate => Anthranilate. Chorismate + Ammonia <=> Anthranilate + Pyruvate + H2O (R00985, EC 4.1.3.27). Catalysed by anthranilate synthase component I: trpE (M1B72_12120); anthranilate synthase component II: M1B72_12100. Alternatively: Chorismate + L-Glutamine <=> Anthranilate + Pyruvate + L-Glutamate (R00986, EC 4.1.3.27). Catalysed by anthranilate synthase component I: trpE; anthranilate synthase component II: M1B72_12100.
Step 2: Anthranilate <=> N-(5-Phospho-D-ribosyl)anthranilate. N-(5-Phospho-D-ribosyl)anthranilate + Diphosphate <=> Anthranilate + 5-Phospho-alpha-D-ribose 1-diphosphate (R01073, EC 2.4.2.18). Catalysed by anthranilate phosphoribosyltransferase: trpD (M1B72_12095).
Step 3: N-(5-Phospho-D-ribosyl)anthranilate <=> 1-(2-Carboxyphenylamino)-1-deoxy-D-ribulose 5-phosphate (R03509, EC 5.3.1.24). Catalysed by phosphoribosylanthranilate isomerase: M1B72_12080.
Step 4: 1-(2-Carboxyphenylamino)-1-deoxy-D-ribulose 5-phosphate <=> Indoleglycerol phosphate. 1-(2-Carboxyphenylamino)-1-deoxy-D-ribulose 5-phosphate <=> Indoleglycerol phosphate + CO2 + H2O (R03508, EC 4.1.1.48). Catalysed by indole-3-glycerol phosphate synthase: trpC (M1B72_12090).
Step 5: Indoleglycerol phosphate <=> L-Tryptophan. L-Serine + Indoleglycerol phosphate <=> L-Tryptophan + D-Glyceraldehyde 3-phosphate + H2O (R02722, EC 4.2.1.20). Catalysed by tryptophan synthase alpha chain: trpA (M1B72_16965); tryptophan synthase beta chain: trpB (M1B72_16825); tryptophan synthase beta chain: M1B72_12085.

## Phenylalanine biosynthesis, chorismate => phenylpyruvate => phenylalanine (module M00024, partly present)
Step 1: Chorismate <=> Prephenate (R01715, EC 5.4.99.5). Catalysed by chorismate mutase: M1B72_09295; chorismate mutase / prephenate dehydratase: pheA (M1B72_16490).
Step 2: Prephenate => Phenylpyruvate. Prephenate <=> Phenylpyruvate + H2O + CO2 (R01373, EC 4.2.1.51). Catalysed by chorismate mutase / prephenate dehydratase: pheA.
Step 3: Phenylpyruvate <=> L-Phenylalanine. L-Phenylalanine + 2-Oxoglutarate <=> Phenylpyruvate + L-Glutamate (R00694, EC 2.6.1.1, 2.6.1.9). Catalysed by histidinol-phosphate aminotransferase: hisC (M1B72_20770); aspartate aminotransferase: M1B72_16620.

## Tyrosine biosynthesis, chorismate => HPP => tyrosine (module M00025, partly present)
Step 1: Chorismate <=> Prephenate. Reaction R01715 (M1B72_09295, pheA), as in step 1 of module M00024.
Step 2: Prephenate <=> 3-(4-Hydroxyphenyl)pyruvate. Prephenate + NAD+ <=> 3-(4-Hydroxyphenyl)pyruvate + CO2 + NADH + H+ (R01728, EC 1.3.1.12). Catalysed by prephenate dehydrogenase: M1B72_16485.
Step 3: 3-(4-Hydroxyphenyl)pyruvate <=> L-Tyrosine. L-Tyrosine + 2-Oxoglutarate <=> 3-(4-Hydroxyphenyl)pyruvate + L-Glutamate (R00734, EC 2.6.1.1, 2.6.1.9). Catalysed by histidinol-phosphate aminotransferase: hisC; aspartate aminotransferase: M1B72_16620.

## Further reactions
L-Arogenate => L-Phenylalanine. L-Arogenate <=> L-Phenylalanine + H2O + CO2 (R00691, EC 4.2.1.51). Catalysed by chorismate mutase / prephenate dehydratase: pheA.
Indoleglycerol phosphate <=> Indole. Indoleglycerol phosphate <=> Indole + D-Glyceraldehyde 3-phosphate (R02340, EC 4.2.1.20). Catalysed by tryptophan synthase alpha chain: trpA; tryptophan synthase beta chain: trpB; tryptophan synthase beta chain: M1B72_12085.
Indole => L-Tryptophan. L-Serine + Indole <=> L-Tryptophan + H2O (R00674, EC 4.2.1.20). Catalysed by tryptophan synthase alpha chain: trpA; tryptophan synthase beta chain: trpB; tryptophan synthase beta chain: M1B72_12085.

## Modules complete in this genome
Shikimate pathway, phosphoenolpyruvate + erythrose-4P => chorismate (M00022)
Tryptophan biosynthesis, chorismate => tryptophan (M00023)
